Organism: Nodularia spumigena UHCC 0039, genome GCF_003054475.1 (Cyanobacteriota); 8 of 12 orthologous groups of one pathway present.

- ribA, GTP cyclohydrolase II (COG0807; EC 3.5.4.25): BMF81_RS05315 (WP_006195829.1, 590 aa)
  GTP + 4 H2O = 2,5-diamino-6-hydroxy-4-(5-phosphoribosylamino)-pyrimidine + formate + 2 phosphate + 3 H(+)
- ArfB, 2-amino-5-formylamino-6-ribosylaminopyrimidin-4-one 5'-monophosphate deformylase (COG1402; EC 3.5.1.102): BMF81_RS01140 (WP_006196537.1, 267 aa), BMF81_RS09460 (WP_107806227.1, 248 aa)
  2-amino-5-formylamino-6-(5-phospho-D-ribosylamino)pyrimidin-4(3H)-one + H2O = 2,5-diamino-6-(1-D-ribosylamino)pyrimidin-4(3H)-one 5'-phosphate + formate + H(+)
- RibD1, Diaminohydroxyphosphoribosylaminopyrimidine deaminase (COG0117; EC 3.5.4.26): BMF81_RS19790 (WP_231859604.1, 364 aa)
  2,5-diamino-6-hydroxy-4-(5-phosphoribosylamino)-pyrimidine + H2O + H(+) = 5-amino-6-(5-phospho-D-ribosylamino)uracil + NH4(+)
- RibD2, 5-amino-6-(5-phosphoribosylamino)uracil reductase (COG1985; EC 1.1.1.193): BMF81_RS04910 (WP_107805973.1, 243 aa), BMF81_RS19790 (WP_231859604.1, 364 aa)
  5-amino-6-(5-phospho-D-ribitylamino)uracil + NADP(+) = 5-amino-6-(5-phospho-D-ribosylamino)uracil + NADPH + H(+)
- RibB, 3,4-dihydroxy-2-butanone 4-phosphate synthase (COG0108; EC 4.1.99.12): BMF81_RS05315 (WP_006195829.1, 590 aa)
  D-ribulose 5-phosphate = (2S)-2-hydroxy-3-oxobutyl phosphate + formate + H(+)
- RibE, 6,7-dimethyl-8-ribityllumazine synthase (COG0054; EC 2.5.1.78): BMF81_RS08465 (WP_006198369.1, 192 aa)
  (2S)-2-hydroxy-3-oxobutyl phosphate + 5-amino-6-(D-ribitylamino)uracil = 6,7-dimethyl-8-(1-D-ribityl)lumazine + phosphate + 2 H2O + H(+)
- RibC, Riboflavin synthase (COG0307; EC 2.5.1.9): BMF81_RS11720 (WP_006197734.1, 220 aa)
  2 6,7-dimethyl-8-(1-D-ribityl)lumazine + H(+) = 5-amino-6-(D-ribitylamino)uracil + riboflavin
- RibF1, FAD synthase (COG0196; EC 2.7.7.2): BMF81_RS23180 (WP_006196811.1, 352 aa)
  FMN + ATP + H(+) = FAD + diphosphate
Not found in this genome: gch3 (COG2429), RibCA (COG1731), RifK (COG1339), RibL (COG0615)

Pathway or system: Riboflavin/FAD biosynthesis.
